L-arginine degradation via AST pathway in Thorsellia anophelis DSM 18579

Class: Amino-acid degradation. Proteins placed by automatic annotation (unreviewed entries).

Sub-pathway: L-glutamate and succinate from L-arginine
Step 2 of 5: N-succinylarginine dihydrolase (EC 3.5.3.23). Genes: astB (SAMN02583745_01422, A0A1I0BZA0)
  N(2)-succinyl-L-arginine + 2 H2O + 2 H(+) = N(2)-succinyl-L-ornithine + 2 NH4(+) + CO2 [RHEA:19533]
Step 4 of 5: succinylglutamate-semialdehyde dehydrogenase (EC 1.2.1.71). Genes: astD (SAMN02583745_01423, A0A1I0C0Y3)
  N-succinyl-L-glutamate 5-semialdehyde + NAD(+) + H2O = N-succinyl-L-glutamate + NADH + 2 H(+) [RHEA:10812]
Step 5 of 5: succinylglutamate desuccinylase (EC 3.5.1.96). Genes: astE (SAMN02583745_02538, A0A1I0EW00)
  N-succinyl-L-glutamate + H2O = L-glutamate + succinate [RHEA:15169]
